EMBL GEMs Acinetobacter defluvii WCHA30: Cofactor and Prosthetic Group Biosynthesis
Organism: Acinetobacter defluvii WCHA30
124 reactions and 108 genes.
The model file names no subsystems; reactions are grouped by the subsystem or pathway that their identifiers have in BiGG, VMH, KEGG or MetaCyc, so a group may be only a fragment of its pathway.

1. 4-aminobenzoate synthase (ADCL), EC 4.1.3.38
   4-amino-4-deoxychorismate → 4-Aminobenzoate + H+ + Pyruvate  (cytosol)
   Genes: WP_065994906.1 or WP_065994907.1

2. Dihydropteroate synthase (DHPS2), EC 2.5.1.15
   4-Aminobenzoate + 6-hydroxymethyl-dihydropterin pyrophosphate → Dihydropteroate + Diphosphate  (cytosol)
   Genes: WP_001043260.1 or WP_065994675.1

3. Dihydrofolate synthase (DHFS), EC 6.3.2.17
   ATP + Dihydropteroate + L-Glutamate → ADP + 7,8-Dihydrofolate + H+ + Phosphate  (cytosol)
   Genes: WP_065994355.1

4. Dihydrofolate reductase (DHFR), EC 1.5.1.3
   7,8-Dihydrofolate + H+ + NADPH ⇌ NADP+ + 5,6,7,8-Tetrahydrofolate  (cytosol)
   Genes: WP_004729503.1 or WP_065993445.1

5. 1-deoxy-D-xylulose 5-phosphate synthase (DXPS), EC 2.2.1.7
   Glyceraldehyde 3-phosphate + H+ + Pyruvate → CO2 + 1-deoxy-D-xylulose 5-phosphate  (cytosol)
   Genes: WP_065994064.1

6. 1-deoxy-D-xylulose reductoisomerase (DXPRIi), EC 1.1.1.267
   1-deoxy-D-xylulose 5-phosphate + H+ + NADPH → 2-C-methyl-D-erythritol 4-phosphate + NADP+  (cytosol)
   Genes: WP_065992055.1

7. 2-C-methyl-D-erythritol 4-phosphate cytidylyltransferase (MEPCT), EC 2.7.7.60
   2-C-methyl-D-erythritol 4-phosphate + CTP + H+ → 4-(cytidine 5'-diphospho)-2-C-methyl-D-erythritol + Diphosphate  (cytosol)
   Genes: WP_089024807.1

8. 4-(cytidine 5'-diphospho)-2-C-methyl-D-erythritol kinase (CDPMEK), EC 2.7.1.148
   4-(cytidine 5'-diphospho)-2-C-methyl-D-erythritol + ATP → 2-phospho-4-(cytidine 5'-diphospho)-2-C-methyl-D-erythritol + ADP + H+  (cytosol)
   Genes: WP_065993641.1

9. 2-C-methyl-D-erythritol 2,4-cyclodiphosphate synthase (MECDPS), EC 4.6.1.12
   2-phospho-4-(cytidine 5'-diphospho)-2-C-methyl-D-erythritol → 2-C-methyl-D-erythritol 2,4-cyclodiphosphate + CMP  (cytosol)
   Genes: WP_065994969.1

10. 2C-methyl-D-erythritol 2,4 cyclodiphosphate dehydratase (MECDPDH2)
   2-C-methyl-D-erythritol 2,4-cyclodiphosphate + NADH → 1-hydroxy-2-methyl-2-(E)-butenyl 4-diphosphate + H2O + NAD+  (cytosol)
   Genes: WP_065994420.1

11. 1-hydroxy-2-methyl-2-(E)-butenyl 4-diphosphate reductase (dmpp) (DMPPS), EC 1.17.1.2
   H+ + 1-hydroxy-2-methyl-2-(E)-butenyl 4-diphosphate + NADH → Dimethylallyl diphosphate + H2O + NAD+  (cytosol)
   Genes: WP_065992959.1

12. Dimethylallyltranstransferase (DMATT), EC 2.5.1.1
   Dimethylallyl diphosphate + Isopentenyl diphosphate → Geranyl diphosphate + Diphosphate  (cytosol)
   Genes: WP_065995524.1

13. Geranyltranstransferase (GRTT), EC 2.5.1.10
   Geranyl diphosphate + Isopentenyl diphosphate → Farnesyl diphosphate + Diphosphate  (cytosol)
   Genes: WP_065995524.1

14. Heme O synthase (HEMEOS), EC 2.5.1.-
   Farnesyl diphosphate + H2O + Protoheme → Heme O + Diphosphate  (cytosol)
   Genes: WP_065994861.1

15. Octaprenyl pyrophosphate synthase (OCTDPS), EC 2.5.1.90
   Farnesyl diphosphate + 5 Isopentenyl diphosphate → All-trans-Octaprenyl diphosphate + 5 Diphosphate  (cytosol)
   Genes: WP_065994949.1

16. 1,4-dihydroxy-2-naphthoate octaprenyltransferase (DHNAOT)
   1,4-Dihydroxy-2-naphthoate + All-trans-Octaprenyl diphosphate → 2-Demethylmenaquinone 8 + CO2 + H+ + Diphosphate  (cytosol)

17. S-adenosylmethione:2-demethylmenaquinone methyltransferase (AMMQT8_2)
   2-Demethylmenaquinone 8 + S-Adenosyl-L-methionine → S-Adenosyl-L-homocysteine + H+ + Menaquinone 8  (cytosol)
   Genes: WP_065992633.1 or WP_065994011.1

18. L-aspartate oxidase (ASPO4)
   L-Aspartate + Menaquinone 8 → H+ + Iminoaspartate + Menaquinol 8  (cytosol)
   Genes: WP_065994902.1

19. Quinolinate synthase (QULNS), EC 2.5.1.72
   Dihydroxyacetone phosphate + Iminoaspartate → 2 H2O + Phosphate + Quinolinate  (cytosol)
   Genes: WP_065994363.1

20. Nicotinate-nucleotide diphosphorylase (carboxylating) (NNDPR), EC 2.4.2.19
   2 H+ + 5-Phospho-alpha-D-ribose 1-diphosphate + Quinolinate → CO2 + Nicotinate D-ribonucleotide + Diphosphate  (cytosol)
   Genes: WP_065994531.1

21. Hydroxybenzoate octaprenyltransferase (HBZOPT), EC 2.5.1.39
   4-Hydroxybenzoate + All-trans-Octaprenyl diphosphate → 3-Octaprenyl-4-hydroxybenzoate + Diphosphate  (cytosol)
   Genes: WP_065994650.1

22. Octaprenyl-hydroxybenzoate decarboxylase (OPHBDC), EC 4.1.1.98
   3-Octaprenyl-4-hydroxybenzoate + H+ → 2-Octaprenylphenol + CO2  (cytosol)

23. 2-Octaprenylphenol hydroxylase (OPHHX)
   2-Octaprenylphenol + 0.5 O2 → 2-Octaprenyl-6-hydroxyphenol  (cytosol)
   Genes: WP_065994009.1

24. Undecaprenyl diphosphate synthase (UDCPDPS), EC 2.5.1, 2.5.1.31, 2.5.1.
   Farnesyl diphosphate + 8 Isopentenyl diphosphate → 8 Diphosphate + Undecaprenyl diphosphate  (cytosol)
   Genes: WP_065992052.1

25. 1-hydroxy-2-methyl-2-(E)-butenyl 4-diphosphate reductase (ipdp) (IPDPS), EC 1.17.1.2
   H+ + 1-hydroxy-2-methyl-2-(E)-butenyl 4-diphosphate + NADH → H2O + Isopentenyl diphosphate + NAD+  (cytosol)
   Genes: WP_065992959.1 or WP_065993765.1

26. Pyridoxine 5'-phosphate synthase (PDX5PS)
   1-deoxy-D-xylulose 5-phosphate + NAD+ + O-Phospho-4-hydroxy-L-threonine → CO2 + H+ + 2 H2O + NADH + Pyridoxine 5'-phosphate + Phosphate  (cytosol)
   Genes: WP_065994277.1 and WP_065994572.1

27. Pyridoxine 5'-phosphate oxidase (PDX5POi), EC 1.4.3.5
   O2 + Pyridoxine 5'-phosphate → Hydrogen peroxide + Pyridoxal 5'-phosphate  (cytosol)
   Genes: WP_065993131.1

28. D-alanine transaminase (ALATA_D2)
   D-Alanine + Pyridoxal 5'-phosphate → Pyridoxamine 5'-phosphate + Pyruvate  (cytosol)
   Genes: WP_065994612.1

29. Pyridoxamine 5'-phosphate oxidase (PYAM5PO), EC 1.4.3.5
   H2O + O2 + Pyridoxamine 5'-phosphate → Hydrogen peroxide + Ammonium + Pyridoxal 5'-phosphate  (cytosol)
   Genes: WP_065993131.1

30. Alanine transaminase (ALATA_L2)
   L-Alanine + Pyridoxal 5'-phosphate → Pyridoxamine 5'-phosphate + Pyruvate  (cytosol)
   Genes: WP_065994612.1

31. Thiazole phosphate synthesis (THZPSN)
   ATP + L-Cysteine + 1-deoxy-D-xylulose 5-phosphate + L-Tyrosine → 4-Methyl-5-(2-phosphoethyl)-thiazole + L-Alanine + AMP + CO2 + H+ + H2O + Diphosphate + 4-Hydroxy-benzyl alcohol  (cytosol)
   Genes: WP_065994198.1 or WP_065994500.1

32. Thiamine-phosphate diphosphorylase (TMPPP), EC 2.5.1.3
   2-Methyl-4-amino-5-hydroxymethylpyrimidine diphosphate + 4-Methyl-5-(2-phosphoethyl)-thiazole + H+ → Diphosphate + Thiamin monophosphate  (cytosol)
   Genes: WP_065994830.1

33. Thiamine-phosphate kinase (TMPK), EC 2.7.4.16
   ATP + Thiamin monophosphate → ADP + Thiamine diphosphate  (cytosol)
   Genes: WP_065994500.1

34. Thiamin pyrophosphatase (TDP), EC 3.6.1.15
   H2O + Thiamine diphosphate → H+ + Phosphate + Thiamin monophosphate  (cytosol)
   Genes: WP_065993574.1

35. Acidphosphatase (THMDP), EC 3.1.3.2
   2 H2O + Thiamine diphosphate → H+ + 2 Phosphate + Thiamin  (cytosol)

36. Thiazole phosphate synthesis (THZPSN3)
   ATP + Dehydroglycine + 1-deoxy-D-xylulose 5-phosphate + H+ + IscS with bound sulfur + NADPH → 4-Methyl-5-(2-phosphoethyl)-thiazole + AMP + CO2 + 2 H2O + IscS sulfur acceptor protein + NADP+ + Diphosphate  (cytosol)

37. ISC Cysteine desulfuration (ICYSDS)
   L-Cysteine + IscS sulfur acceptor protein → L-Alanine + IscS with bound sulfur  (cytosol)
   Genes: WP_065993952.1

38. ISC [2Fe-2S] regeneration (I2FE2SR)
   [2Fe-1S] desulfurated iron-sulfur cluster + IscS with bound sulfur + IscU scaffold protein → 4 H+ + IscS sulfur acceptor protein + IscU with bound [2Fe-2S] cluster  (cytosol)
   Genes: WP_065993952.1 and WP_065993953.1

39. ISC [2Fe-2S] Synthesis II (I2FE2SS2)
   FADH2 + 2 Fe2+ + 2 IscS with bound sulfur + IscU with bound [2Fe-2S] cluster → FAD + 6 H+ + 2 IscS sulfur acceptor protein + IscU with two bound [2Fe-2S] clusters  (cytosol)

40. ISC [4Fe-4S] Reduction (I4FE4SR)
   FADH2 + 2 H+ + IscU with two bound [2Fe-2S] clusters → FAD + IscU with bound [4Fe-4S] cluster  (cytosol)
   Genes: WP_065993953.1

41. ISC [4Fe-4S] Transfer (I4FE4ST)
   4 H+ + IscU with bound [4Fe-4S] cluster → [4Fe-4S] iron-sulfur cluster + IscU scaffold protein  (cytosol)
   Genes: WP_065993953.1 and WP_065993954.1

42. Lipoate synthase (LIPOS)
   [4Fe-4S] iron-sulfur cluster + 2 S-Adenosyl-L-methionine + H+ + NAD+ + Octanoate (protein bound) → [2Fe-2S] iron-sulfur cluster + 2 5'-Deoxyadenosine + 2 Fe2+ + Lipoate (protein bound) + 2 L-Methionine + NADH  (cytosol)
   Genes: WP_065995261.1

43. Biotin synthase (BTS5)
   [2Fe-2S] iron-sulfur cluster + S-Adenosyl-L-methionine + Dethiobiotin → [2Fe-1S] desulfurated iron-sulfur cluster + Biotin + 5'-Deoxyadenosine + H+ + L-Methionine  (cytosol)
   Genes: WP_065995005.1

44. Biotin synthase (BTS3r), EC 2.8.1.6
   Dethiobiotin + 2 Sulfur ⇌ Biotin + Hydrogen sulfide  (cytosol)

45. 5'-deoxyadenosine nuclosidase (5DOAN)
   5'-Deoxyadenosine + H2O → 5'-deoxyribose + Adenine  (cytosol)
   Genes: WP_065994551.1

46. Ferrochelatase (FCLT), EC 4.99.1.1
   Fe2+ + Protoporphyrin → 2 H+ + Protoheme  (cytosol)
   Genes: WP_089024787.1

47. Sirohydrochlorin ferrochelatase (SHCHF), EC 4.99.1.4
   Fe2+ + Sirohydrochlorin → 3 H+ + Siroheme  (cytosol)
   Genes: WP_065994942.1

48. ISC [2Fe-2S] Transfer (I2FE2ST)
   4 H+ + IscU with bound [2Fe-2S] cluster → [2Fe-2S] iron-sulfur cluster + IscU scaffold protein  (cytosol)
   Genes: WP_065993953.1 and WP_065993954.1

49. S-adenosylmethione:2-demthylmenaquinole methyltransferase (menaquinone 8) (AMMQLT8), EC 2.1.1.163
   2-Demethylmenaquinol 8 + S-Adenosyl-L-methionine → S-Adenosyl-L-homocysteine + H+ + Menaquinol 8  (cytosol)
   Genes: WP_065994011.1

50. 4-amino-2-methyl-5-phosphomethylpyrimidine synthetase (AMPMS)
   5-amino-1-(5-phospho-D-ribosyl)imidazole + H2O → 4-Amino-2-methyl-5-phosphomethylpyrimidine + 2 Formate + 4 H+  (cytosol)
   Genes: WP_065995152.1

51. Phosphomethylpyrimidine kinase (PMPK), EC 2.7.4.7
   4-Amino-2-methyl-5-phosphomethylpyrimidine + ATP → 2-Methyl-4-amino-5-hydroxymethylpyrimidine diphosphate + ADP  (cytosol)
   Genes: WP_065994204.1 or WP_065994830.1

52. 2-Methyl-4-amino-5-hydroxymethylpyrimidine diphosphatase (2MAHMP)
   2-Methyl-4-amino-5-hydroxymethylpyrimidine diphosphate + H2O → 4-Amino-2-methyl-5-phosphomethylpyrimidine + H+ + Phosphate  (cytosol)
   Genes: WP_065993574.1

53. 4-amino-2-methyl-5-phosphomethylpyrimidine synthetase (AMPMS2)
   5-amino-1-(5-phospho-D-ribosyl)imidazole + H2O + NAD+ → 4-Amino-2-methyl-5-phosphomethylpyrimidine + 2 Formate + 3 H+ + NADH  (cytosol)
   Genes: WP_065995152.1

54. Aspartate 1-decarboxylase (ASP1DC), EC 4.1.1.15
   L-Aspartate + H+ → Beta-Alanine + CO2  (cytosol)
   Genes: WP_004722504.1 or WP_065992705.1

55. Pantothenate synthase (PANTS), EC 6.3.2.1
   Beta-Alanine + ATP + (R)-Pantoate → AMP + H+ + (R)-Pantothenate + Diphosphate  (cytosol)
   Genes: WP_065994386.1

56. Pantothenate kinase (PNTK), EC 2.7.1.33
   ATP + (R)-Pantothenate → D-4'-Phosphopantothenate + ADP + H+  (cytosol)
   Genes: WP_065994180.1

57. Phosphopantothenate-cysteine ligase (PPNCL2), EC 6.3.2.5
   D-4'-Phosphopantothenate + CTP + L-Cysteine → N-((R)-4-Phosphopantothenoyl)-L-cysteine + CMP + H+ + Diphosphate  (cytosol)
   Genes: WP_065993518.1

58. Phosphopantothenoylcysteine decarboxylase (PPCDC), EC 4.1.1.36
   N-((R)-4-Phosphopantothenoyl)-L-cysteine + H+ → CO2 + Pantetheine 4'-phosphate  (cytosol)
   Genes: WP_065993518.1

59. Pantetheine-phosphate adenylyltransferase (PTPATi), EC 2.7.7.3
   ATP + H+ + Pantetheine 4'-phosphate → Dephospho-CoA + Diphosphate  (cytosol)
   Genes: WP_065995567.1

60. Dephospho-CoA kinase (DPCOAK), EC 2.7.1.24
   ATP + Dephospho-CoA → ADP + CoA + H+  (cytosol)
   Genes: WP_065993786.1

61. L-aspartate oxidase (ASPO3)
   L-Aspartate + Ubiquinone-8 → H+ + Iminoaspartate + Ubiquinol-8  (cytosol)
   Genes: WP_065994902.1

62. L-aspartate oxidase (ASPO5), EC 1.5.99
   L-Aspartate + Fumarate → H+ + Iminoaspartate + Succinate  (cytosol)
   Genes: WP_065994902.1

63. L-aspartate oxidase (ASPO6), EC 1.4.3.16
   L-Aspartate + O2 → H+ + Hydrogen peroxide + Iminoaspartate  (cytosol)
   Genes: WP_065994902.1

64. Biotin synthase (ala-L producing) (BTS2)
   L-Cysteine + Dethiobiotin → L-Alanine + Biotin + 2 H+  (cytosol)
   Genes: WP_065995005.1

65. Biotin synthase (BTS4), EC 2.8.1.6
   S-Adenosyl-L-methionine + Dethiobiotin + Sulfur → Biotin + 5'-Deoxyadenosine + H+ + L-Methionine  (cytosol)
   Genes: WP_065995005.1

66. 3,4-Dihydroxy-2-butanone-4-phosphate synthase (DB4PS), EC 4.1.99.12
   D-Ribulose 5-phosphate → 3,4-dihydroxy-2-butanone 4-phosphate + Formate + H+  (cytosol)
   Genes: WP_065994063.1 or WP_065994498.1 or WP_065994921.1

67. Riboflavin synthase (RBFSa), EC 2.5.1.78
   4-(1-D-Ribitylamino)-5-aminouracil + 3,4-dihydroxy-2-butanone 4-phosphate → 6,7-Dimethyl-8-(1-D-ribityl)lumazine + 2 H2O + Phosphate  (cytosol)
   Genes: WP_004718750.1 or WP_065993874.1

68. Riboflavin synthase (RBFSb), EC 2.5.1.9
   2 6,7-Dimethyl-8-(1-D-ribityl)lumazine → 4-(1-D-Ribitylamino)-5-aminouracil + Riboflavin  (cytosol)
   Genes: WP_065995125.1

69. Riboflavin kinase (RBFK), EC 2.7.1.26
   ATP + Riboflavin → ADP + FMN + H+  (cytosol)
   Genes: WP_065994561.1

70. FMN adenylyltransferase (FMNAT), EC 2.7.7.2
   ATP + FMN + H+ → FAD + Diphosphate  (cytosol)
   Genes: WP_065994561.1

71. FMN reductase (FMNRx), EC 1.5.1.42
   FMN + H+ + NADH → Reduced FMN + NAD+  (cytosol)
   Genes: WP_065993243.1 or WP_065994455.1 or WP_065994565.1

72. FMN reductase (FMNRx2), EC 1.5.1.39
   FMN + H+ + NADPH → Reduced FMN + NADP+  (cytosol)
   Genes: WP_065993243.1 or WP_065994565.1

73. Erythrose 4-phosphate dehydrogenase (E4PD), EC 1.2.1.72
   D-Erythrose 4-phosphate + H2O + NAD+ ⇌ 4-Phospho-D-erythronate + 2 H+ + NADH  (cytosol)
   Genes: WP_065991863.1

74. Erythronate 4-phosphate (4per) dehydrogenase (PERD), EC 1.1.1.290
   4-Phospho-D-erythronate + NAD+ ⇌ H+ + NADH + 2-Oxo-3-hydroxy-4-phosphobutanoate  (cytosol)
   Genes: WP_065995544.1

75. O-Phospho-4-hydroxy-L-threonine:2-oxoglutarate aminotransferase (OHPBAT), EC 2.6.1.52
   L-Glutamate + 2-Oxo-3-hydroxy-4-phosphobutanoate ⇌ 2-Oxoglutarate + O-Phospho-4-hydroxy-L-threonine  (cytosol)
   Genes: WP_065995556.1

76. FAD reductase (FADRx), EC 1.5.1.45
   FAD + H+ + NADH → FADH2 + NAD+  (cytosol)
   Genes: WP_065992397.1

77. GDP diphosphokinase (GDPDPK), EC 2.7.6.5
   ATP + GDP → AMP + H+ + Guanosine 3',5'-bis(diphosphate)  (cytosol)
   Genes: WP_065993768.1

78. Guanosine-3',5'-bis(diphosphate) 3'-diphosphatase (PPGPPDP), EC 3.1.7.2
   H2O + Guanosine 3',5'-bis(diphosphate) → GDP + Diphosphate  (cytosol)
   Genes: WP_065993768.1 or WP_065994381.1

79. Gamma-glutamylcysteine synthetase (GLUCYS), EC 6.3.2.2
   ATP + L-Cysteine + L-Glutamate → ADP + Gamma-L-Glutamyl-L-cysteine + H+ + Phosphate  (cytosol)
   Genes: WP_065993854.1

80. Glutathione synthetase (GTHS), EC 6.3.2.3
   ATP + Gamma-L-Glutamyl-L-cysteine + Glycine → ADP + Reduced glutathione + H+ + Phosphate  (cytosol)
   Genes: WP_065993087.1

81. Formaldehyde glutathione ligase (spontaneous) (FALGTHLs), EC 4.4.1.22
   Formaldehyde + Reduced glutathione ⇌ Hydroxymethylglutathione  (cytosol)
   Genes: none (spontaneous)

82. Formaldehyde dehydrogenase (FALDH2), EC 1.1.1, 1.1.1.284
   Hydroxymethylglutathione + NAD+ ⇌ S-Formylglutathione + H+ + NADH  (cytosol)
   Genes: WP_065993933.1

83. S-Formylglutathione hydralase (SFGTHi), EC 3.1.2.12
   S-Formylglutathione + H2O → Formate + Reduced glutathione + H+  (cytosol)
   Genes: WP_065995411.1

84. Glutathione oxidoreductase (GTHOr), EC 1.8.1.7
   Oxidized glutathione + H+ + NADPH ⇌ 2 Reduced glutathione + NADP+  (cytosol)
   Genes: WP_033917452.1

85. GTP cyclohydrolase I (GTPCI), EC 3.5.4.16
   GTP + H2O → 2-Amino-4-hydroxy-6-(erythro-1,2,3-trihydroxypropyl)dihydropteridine triphosphate + Formate + H+  (cytosol)
   Genes: WP_065991945.1

86. Dihydroneopterin triphosphate pyrophosphatase (DNTPPA), EC 3.6.1.67
   2-Amino-4-hydroxy-6-(erythro-1,2,3-trihydroxypropyl)dihydropteridine triphosphate + H2O → Dihydroneopterin monophosphate + H+ + Diphosphate  (cytosol)
   Genes: WP_065991975.1 or WP_065993396.1 or WP_065994067.1

87. Dihydroneopterin monophosphate dephosphorylase (DNMPPA), EC 3.6.1.-
   Dihydroneopterin monophosphate + H2O → Dihydroneopterin + Phosphate  (cytosol)
   Genes: WP_065993029.1 or WP_065993396.1 or WP_065994067.1

88. Dihydroneopterin aldolase reversible (DHNPA2r), EC 4.1.2.25
   Dihydroneopterin ⇌ 6-hydroxymethyl dihydropterin + Glycolaldehyde  (cytosol)
   Genes: WP_065991841.1

89. 6-hydroxymethyl-dihydropterin pyrophosphokinase (HPPK2), EC 2.7.6.3
   6-hydroxymethyl dihydropterin + ATP → 6-hydroxymethyl-dihydropterin pyrophosphate + AMP + H+  (cytosol)
   Genes: WP_065994384.1

90. GTP cyclohydrolase II (25drapp) (GTPCII2), EC 3.5.4.25
   GTP + 3 H2O → 2,5-Diamino-6-(ribosylamino)-4-(3H)-pyrimidinone 5'-phosphate + Formate + 2 H+ + Diphosphate  (cytosol)
   Genes: WP_065994063.1

91. Diaminohydroxyphosphoribosylaminopryrimidine deaminase (25drapp) (DHPPDA2), EC 3.5.4.26
   2,5-Diamino-6-(ribosylamino)-4-(3H)-pyrimidinone 5'-phosphate + H+ + H2O → 5-Amino-6-(5'-phosphoribosylamino)uracil + Ammonium  (cytosol)
   Genes: WP_089024804.1

92. 5-amino-6-(5-phosphoribosylamino)uracil reductase (APRAUR), EC 1.1.1.193
   5-Amino-6-(5'-phosphoribosylamino)uracil + H+ + NADPH → 5-Amino-6-(5'-phosphoribitylamino)uracil + NADP+  (cytosol)
   Genes: WP_089024804.1

93. Pyrimidine phosphatase (PMDPHT), EC 3.1.3.-
   5-Amino-6-(5'-phosphoribitylamino)uracil + H2O → 4-(1-D-Ribitylamino)-5-aminouracil + Phosphate  (cytosol)

94. GTP diphosphokinase (GTPDPK), EC 2.7.6.5
   ATP + GTP → AMP + Guanosine 3'-diphosphate 5'-triphosphate + H+  (cytosol)
   Genes: WP_065992003.1 or WP_065994379.1

95. Guanosine 3'-diphosphate 5'-triphosphate 3'-diphosphatase (GDPTPDP), EC 3.1.7.2
   Guanosine 3'-diphosphate 5'-triphosphate + H2O → GTP + Diphosphate  (cytosol)
   Genes: WP_065993768.1 or WP_065994381.1

96. Guanosine-5'-triphosphate,3'-diphosphate diphosphatase (GTPDPDP), EC 3.6.1.40
   Guanosine 3'-diphosphate 5'-triphosphate + H2O → H+ + Phosphate + Guanosine 3',5'-bis(diphosphate)  (cytosol)
   Genes: WP_065993537.1

97. Hydroxyethylthiazole kinase (HETZK), EC 2.7.1.50
   4-Methyl-5-(2-hydroxyethyl)-thiazole + ATP → 4-Methyl-5-(2-phosphoethyl)-thiazole + ADP + H+  (cytosol)
   Genes: WP_065992397.1

98. Hydroxymethylpyrimidine kinase (ATP) (HMPK1), EC 2.7.1.49
   4-Amino-5-hydroxymethyl-2-methylpyrimidine + ATP → 4-Amino-2-methyl-5-phosphomethylpyrimidine + ADP + H+  (cytosol)
   Genes: WP_065994204.1 or WP_065994830.1

99. Lipoyl(octanoyl) transferase (LIPOCT)
   H+ + Octanoyl-ACP (n-C8:0ACP) → Acyl carrier protein + Octanoate (protein bound)  (cytosol)
   Genes: WP_065994935.1

100. 3-methyl-2-oxobutanoate hydroxymethyltransferase (MOHMT), EC 2.1.2.11
   3-Methyl-2-oxobutanoate + H2O + 5,10-Methylenetetrahydrofolate → 2-Dehydropantoate + 5,6,7,8-Tetrahydrofolate  (cytosol)
   Genes: WP_065994385.1

101. 2-dehydropantoate 2-reductase (DPR), EC 1.1.1.169
   2-Dehydropantoate + H+ + NADPH → NADP+ + (R)-Pantoate  (cytosol)

102. NAD diphosphatase (NADDP), EC 3.6.1.9
   H2O + NAD+ → AMP + 2 H+ + NMN  (cytosol)
   Genes: WP_065994174.1 or WP_065995339.1

103. Nicotinamide-nucleotide adenylyltransferase (NMNAT), EC 2.7.7.18
   ATP + H+ + NMN → NAD+ + Diphosphate  (cytosol)
   Genes: WP_065994836.1

104. NAD kinase (NADK), EC 2.7.1.23
   ATP + NAD+ → ADP + H+ + NADP+  (cytosol)
   Genes: WP_065991987.1

105. NAD nucleosidase (NADN), EC 3.5.1.-
   H2O + NAD+ → ADPribose + H+ + Nicotinamide  (cytosol)

106. Nicotinamidase (NNAM), EC 3.5.1.19
   H2O + Nicotinamide → Nicotinate + Ammonium  (cytosol)
   Genes: WP_065994849.1 or WP_065995398.1

107. Nicotinic acid mononucleotide pyrophosphorylase (NAMNPP), EC 6.3.4.21
   ATP + H2O + Nicotinate + 5-Phospho-alpha-D-ribose 1-diphosphate → ADP + Nicotinate D-ribonucleotide + Phosphate + Diphosphate  (cytosol)
   Genes: WP_065994490.1

108. NAD synthase (nh3) (NADS1), EC 6.3.1.5
   ATP + Deamino-NAD+ + Ammonium → AMP + H+ + NAD+ + Diphosphate  (cytosol)
   Genes: WP_065993629.1

109. Naphthoate synthase (NPHS), EC 4.1.3.36
   O-Succinylbenzoyl-CoA → CoA + 1,4-Dihydroxy-2-naphthoate  (cytosol)
   Genes: WP_065992282.1

110. Pyridoxal kinase (PYDXK), EC 2.7.1.35
   ATP + Pyridoxal → ADP + H+ + Pyridoxal 5'-phosphate  (cytosol)

111. Ribosylnicotinamide kinase (RNMK), EC 2.7.1.22
   ATP + N Ribosylnicotinamide C11H15N2O5 → ADP + H+ + NMN  (cytosol)
   Genes: WP_065995177.1

112. Tyrosine lyase (TYRL), EC 4.1.99.19
   S-Adenosyl-L-methionine + NADPH + L-Tyrosine → P-Cresol + 5'-Deoxyadenosine + Dehydroglycine + H+ + L-Methionine + NADP+  (cytosol)
   Genes: WP_065991935.1

113. Coproporphyrinogen oxidase (O2 required) (CPPPGO), EC 1.3.3.3
   Coproporphyrinogen III + 2 H+ + O2 → 2 CO2 + 2 H2O + Protoporphyrinogen IX  (cytosol)
   Genes: WP_065994062.1

114. Protoporphyrinogen oxidase (aerobic) (PPPGO), EC 1.3.3.4
   1.5 O2 + Protoporphyrinogen IX → 3 H2O + Protoporphyrin  (cytosol)
   Genes: WP_065994456.1 or WP_065994987.1

115. Oxygen Independent coproporphyrinogen-III oxidase (CPPPGO2), EC 1.3.99.22
   2 S-Adenosyl-L-methionine + Coproporphyrinogen III → 2 CO2 + 2 5'-Deoxyadenosine + 2 L-Methionine + Protoporphyrinogen IX  (cytosol)
   Genes: WP_065994056.1 or WP_065994128.1

116. Glutamate-1-semialdehyde aminotransferase (G1SAT), EC 5.4.3.8
   L-Glutamate 1-semialdehyde ⇌ 5-Amino-4-oxopentanoate  (cytosol)
   Genes: WP_065994829.1

117. Porphobilinogen synthase (PPBNGS), EC 4.2.1.24
   2 5-Amino-4-oxopentanoate → H+ + 2 H2O + Porphobilinogen  (cytosol)
   Genes: WP_065994197.1

118. Hydroxymethylbilane synthase (HMBS), EC 4.3.1.8
   H2O + 4 Porphobilinogen → Hydroxymethylbilane + 4 Ammonium  (cytosol)
   Genes: WP_081406143.1

119. Uroporphyrinogen-III synthase (UPP3S), EC 4.2.1.75
   Hydroxymethylbilane → H2O + Uroporphyrinogen III  (cytosol)

120. Uroporphyrinogen methyltransferase (UPP3MT), EC 2.1.1.107
   2 S-Adenosyl-L-methionine + Uroporphyrinogen III → 2 S-Adenosyl-L-homocysteine + Dihydrosirohydrochlorin + H+  (cytosol)
   Genes: WP_065994942.1

121. Sirohydrochlorin dehydrogenase (NAD) (SHCHD2), EC 1.3.1.76
   Dihydrosirohydrochlorin + NAD+ → H+ + NADH + Sirohydrochlorin  (cytosol)
   Genes: WP_065994942.1

122. Uroporphyrinogen decarboxylase (uroporphyrinogen III) (UPPDC1), EC 4.1.1.37
   4 H+ + Uroporphyrinogen III → 4 CO2 + Coproporphyrinogen III  (cytosol)
   Genes: WP_065992664.1

123. Glutamyl-tRNA reductase (GLUTRR), EC 1.2.1.70
   L-Glutamyl-tRNA(Glu) + H+ + NADPH → L-Glutamate 1-semialdehyde + NADP+ + TRNA (Glu)  (cytosol)
   Genes: WP_065993639.1

124. Glutamyl-tRNA synthetase (GLUTRS), EC 6.1.1.24
   ATP + L-Glutamate + TRNA (Glu) → AMP + L-Glutamyl-tRNA(Glu) + Diphosphate  (cytosol)
   Genes: WP_065993817.1 or WP_065995173.1